Organism: Hyphomicrobium album. Proteins placed by automatic annotation (unreviewed entries).

Sub-pathway: L-homocysteine from S-adenosyl-L-homocysteine
Step 1 of 1: adenosylhomocysteinase (EC 3.13.2.1). Genes: ahcY (GIW81_14200, A0A6I3KP03)
  S-adenosyl-L-homocysteine + H2O = L-homocysteine + adenosine [RHEA:21708]

Pathway: L-homocysteine biosynthesis (amino-acid biosynthesis) in Hyphomicrobium album.
